Asparagine biosynthesis in Aneurinibacillus soli CB4

Genome GCF_002355375.1 (Bacilli); 1 of 2 orthologous groups present.

- AsnB, Asparagine synthetase B (glutamine-hydrolyzing) (COG0367; EC 6.3.5.4): CB4_RS02680 (WP_096463464.1, 614 aa)
  L-aspartate + L-glutamine + ATP + H2O = L-asparagine + L-glutamate + AMP + diphosphate + H(+)
Not found in this genome: AsnA (COG2502)
